Organism: Homo sapiens
Evidence: text mining, prediction, high-throughput screens or automatic expansion of pathway diagrams; not curated as such by hand

Text-mined or predicted regulation:
- Transcription factors without a cited paper, each regulates transcription of [this gene product]: BATF, BCL11A, CHD2, E2F6, EBF1, EGR1, EP300, IRF4, JUND, MEF2A, MEF2C, NFKB1, PAX5, POU2F2, RXRA, SIX5, SP1, SPI1, SRF, STAT3, TBP, TCF12, USF1, USF2, ZNF143 [ENCODE-distal]; CEBPA, CTCF, SOX2, STAT1 [PAZAR, DoRothEA confidence D]

Target: SERPINB13
Identifier: Q9UIV8
Protein name: Serpin B13